MapMan bin: Protein modification > phosphorylation > CK protein kinase superfamily
Species: Eragrostis curvula
Database: MapMan bin assignment (PLAZA 5.0)
Identifier: 18.4.4
Parent bin: Protein modification > phosphorylation
Child terms with annotated genes: Protein modification > phosphorylation > CK protein kinase superfamily > protein kinase (CKL) (13); Protein modification > phosphorylation > CK protein kinase superfamily > protein kinase (MLK) (11)

Protein modification > phosphorylation > CK protein kinase superfamily > protein kinase (CKL) (13):
EJB05_16001 EJB05_17274 EJB05_19267 EJB05_20742 EJB05_22005 EJB05_24246 EJB05_24294 EJB05_32726 EJB05_38753 EJB05_50424 EJB05_52280 EJB05_54312 EJB05_55666

Protein modification > phosphorylation > CK protein kinase superfamily > protein kinase (MLK) (11):
EJB05_00021, EJB05_04097, EJB05_15108, EJB05_15161, EJB05_16810, EJB05_16827, EJB05_17012, EJB05_30987, EJB05_33040, EJB05_33059, EJB05_54707
